A KEGG organism pathway
Organism: Clostridium chauvoei (Prokaryotes > Bacteria > Clostridia > Clostridium)
Projected from a reference pathway through KEGG orthologs, so not all of it need apply to this organism.

Reaction sequence 1
Step 1: UDP-N-acetyl-alpha-D-glucosamine => UDP-2-acetamido-2,6-dideoxy-beta-L-arabino-hexos-4-ulose. UDP-N-acetyl-alpha-D-glucosamine <=> UDP-2-acetamido-2,6-dideoxy-beta-L-arabino-hexos-4-ulose + H2O (R09697, EC 4.2.1.115). Catalysed by UDP-N-acetylglucosamine 4,6-dehydratase: BTM20_03710.
Step 2: UDP-2-acetamido-2,6-dideoxy-beta-L-arabino-hexos-4-ulose <=> UDP-2-acetamido-2,6-dideoxy-beta-L-lyxo-4-hexulose (R12553, EC 1.1.1.367). Catalysed by UDP-2-acetamido-2,6-beta-L-arabino-hexul-4-ose reductase: BTM20_03715.
Step 3: UDP-2-acetamido-2,6-dideoxy-beta-L-lyxo-4-hexulose => UDP-2-acetamido-2,6-dideoxy-beta-L-talose. UDP-2-acetamido-2,6-dideoxy-beta-L-lyxo-4-hexulose + NADPH + H+ <=> UDP-2-acetamido-2,6-dideoxy-beta-L-talose + NADP+ (R12552, EC 1.1.1.367). Catalysed by UDP-2-acetamido-2,6-beta-L-arabino-hexul-4-ose reductase: BTM20_03715.
Step 4: UDP-2-acetamido-2,6-dideoxy-beta-L-talose <=> UDP-N-acetyl-beta-L-fucosamine (R10676, EC 5.1.3.28). Catalysed by UDP-N-acetyl-L-fucosamine synthase: BTM20_03720.

Reaction sequence 2
Step 1: GDP-mannose => GDP-4-dehydro-6-deoxy-D-mannose. GDP-mannose <=> GDP-4-dehydro-6-deoxy-D-mannose + H2O (R00888, EC 4.2.1.47). Catalysed by GDPmannose 4,6-dehydratase: BTM20_02985.
Step 2: GDP-4-dehydro-6-deoxy-D-mannose => GDP-L-fucose. GDP-L-fucose + NADP+ <=> GDP-4-dehydro-6-deoxy-D-mannose + NADPH + H+ (R05692, EC 1.1.1.271). Catalysed by GDP-L-fucose synthase: BTM20_02995.

Further reactions
* dTDP-4-oxo-6-deoxy-D-glucose <=> dTDP-4-dehydro-beta-L-rhamnose (R06514, EC 5.1.3.13). Catalysed by dTDP-4-dehydrorhamnose 3,5-epimerase: BTM20_02040.
* UDP-N-acetyl-alpha-D-glucosamine <=> UDP-N-acetyl-D-mannosamine (R00420, EC 5.1.3.14). Catalysed by UDP-N-acetylglucosamine 2-epimerase (non-hydrolysing): BTM20_03050, BTM20_12125.
* D-Mannose 1-phosphate <=> GDP-mannose. GTP + D-Mannose 1-phosphate <=> Diphosphate + GDP-mannose (R00885, EC 2.7.7.13). Catalysed by mannose-1-phosphate guanylyltransferase: BTM20_02975, BTM20_12735.
* D-Glucose 1-phosphate <=> UDP-glucose. UTP + D-Glucose 1-phosphate <=> Diphosphate + UDP-glucose (R00289, EC 2.7.7.9). Catalysed by UTP--glucose-1-phosphate uridylyltransferase: BTM20_03165, BTM20_03750.
* N-Acetyl-alpha-D-glucosamine 1-phosphate => UDP-N-acetyl-alpha-D-glucosamine. UTP + N-Acetyl-alpha-D-glucosamine 1-phosphate <=> Diphosphate + UDP-N-acetyl-alpha-D-glucosamine (R00416, EC 2.7.7.23). Catalysed by bifunctional UDP-N-acetylglucosamine pyrophosphorylase / glucosamine-1-phosphate N-acetyltransferase: BTM20_00690.

Other genes on the map
* BTM20_03055: UDP-glucose 4-epimerase GalE [K01784; EC 5.1.3.2]
* BTM20_03625: UDP-glucose 4-epimerase GalE [K01784; EC 5.1.3.2]
* BTM20_01900: UDP-glucose 4-epimerase GalE [K01784; EC 5.1.3.2]
* BTM20_02735: mannose-6-phosphate isomerase [K01809; EC 5.3.1.8]

This pathway is O-Antigen nucleotide sugar biosynthesis - Clostridium chauvoei.
KEGG pathway cchv00541
Class: Metabolism > Glycan biosynthesis and metabolism

Modules complete in this genome
* UDP-L-FucNAc biosynthesis, UDP-GlcNAc => UDP-L-FucNAc (M00923)
* GDP-L-Fuc biosynthesis, GDP-Man => GDP-L-Fuc (M01016)
* CMP-Leg5Ac7Ac biosynthesis, UDP-BacNAc4NAc => CMP-Leg5Ac7Ac (M01011)
